Arginine and proline metabolism - Polaribacter huanghezhanensis
KEGG pathway phg00330
Organism: Polaribacter huanghezhanensis (Prokaryotes > Bacteria > Bacteroidota > Polaribacter)
Projected from a reference pathway through KEGG orthologs, so not all of it need apply to this organism.
Class: Metabolism > Amino acid metabolism

## Proline degradation, proline => glutamate (module M00970, complete in this genome)
1. L-Proline => (S)-1-Pyrroline-5-carboxylate. L-Proline + Quinone <=> (S)-1-Pyrroline-5-carboxylate + Hydroquinone (R01253, EC 1.5.5.2). Catalysed by proline dehydrogenase: putB (KCTC32516_01978).
2. (S)-1-Pyrroline-5-carboxylate <=> L-Glutamate 5-semialdehyde. L-Glutamate 5-semialdehyde <=> (S)-1-Pyrroline-5-carboxylate + H2O (R03314). Non-enzymatic.
3. L-Glutamate 5-semialdehyde => L-Glutamate. L-Glutamate 5-semialdehyde + NADP+ + H2O <=> L-Glutamate + NADPH + H+ (R13148, EC 1.2.1.88). Catalysed by 1-pyrroline-5-carboxylate dehydrogenase: rocA (KCTC32516_00460).

## Further reactions
- L-Arginine => Agmatine. L-Arginine <=> Agmatine + CO2 (R00566, EC 4.1.1.19). Catalysed by arginine decarboxylase: speA (KCTC32516_01655).
- N4-Acetylaminobutanal => 4-Acetamidobutanoate. N4-Acetylaminobutanal + NAD+ + H2O <=> 4-Acetamidobutanoate + NADH + H+ (R05050, EC 1.2.1.3). Catalysed by aldehyde dehydrogenase (NAD+): alkH (KCTC32516_01174).
- L-Ornithine <=> L-Glutamate 5-semialdehyde. L-Ornithine + 2-Oxoglutarate <=> L-Glutamate 5-semialdehyde + L-Glutamate (R00667, EC 2.6.1.13). Catalysed by ornithine--oxo-acid transaminase: rocD (KCTC32516_01813).
- L-Arginine => L-Ornithine. L-Arginine + H2O <=> L-Ornithine + Urea (R00551, EC 3.5.3.1). Catalysed by arginase: rocF (KCTC32516_00198).
- 4-Guanidinobutanamide => 4-Guanidinobutanoate. 4-Guanidinobutanamide + H2O <=> 4-Guanidinobutanoate + Ammonia (R03180, EC 3.5.1.4). Catalysed by amidase: amiD (KCTC32516_02356), gatA (KCTC32516_00094).
- 4-Aminobutyraldehyde => 4-Aminobutanoate. 4-Aminobutyraldehyde + NADP+ + H2O <=> 4-Aminobutanoate + NADPH + H+ (R01986, EC 1.2.1.3). Catalysed by aldehyde dehydrogenase (NAD+): alkH.
- 4-Aminobutyraldehyde => 4-Aminobutanoate. 4-Aminobutyraldehyde + NAD+ + H2O <=> 4-Aminobutanoate + NADH + H+ (R02549, EC 1.2.1.3). Catalysed by aldehyde dehydrogenase (NAD+): alkH.
- Putrescine => N-Acetylputrescine. Acetyl-CoA + Putrescine <=> CoA + N-Acetylputrescine (R01154, EC 2.3.1.57). Catalysed by diamine N-acetyltransferase: speG (KCTC32516_02433).
- N1-(3-Aminopropyl)agmatine => Urea + Spermidine. N1-(3-Aminopropyl)agmatine + H2O <=> Spermidine + Urea (R10347, EC 3.5.3.24). Catalysed by N1-aminopropylagmatine ureohydrolase: KCTC32516_01656.
- L-Glutamate 5-semialdehyde => L-Glutamate. L-Glutamate 5-semialdehyde + NAD+ + H2O <=> L-Glutamate + NADH + H+ (R00245, EC 1.2.1.88). Catalysed by 1-pyrroline-5-carboxylate dehydrogenase: rocA.
- (S)-1-Pyrroline-5-carboxylate => L-Glutamate. (S)-1-Pyrroline-5-carboxylate + NAD+ + 2 H2O <=> L-Glutamate + NADH + H+ (R00707, EC 1.2.1.88). Catalysed by 1-pyrroline-5-carboxylate dehydrogenase: rocA.
- L-4-Hydroxyglutamate semialdehyde => L-erythro-4-Hydroxyglutamate. L-erythro-4-Hydroxyglutamate + NADH + H+ <=> L-4-Hydroxyglutamate semialdehyde + NAD+ + H2O (R05051, EC 1.2.1.88). Catalysed by 1-pyrroline-5-carboxylate dehydrogenase: rocA.
- L-erythro-4-Hydroxyglutamate => (4R)-4-Hydroxy-2-oxoglutarate. L-erythro-4-Hydroxyglutamate + 2-Oxoglutarate <=> (4R)-4-Hydroxy-2-oxoglutarate + L-Glutamate (R05052, EC 2.6.1.1). Catalysed by aspartate aminotransferase: KCTC32516_02330, KCTC32516_00466.
- L-1-Pyrroline-3-hydroxy-5-carboxylate => L-erythro-4-Hydroxyglutamate. L-1-Pyrroline-3-hydroxy-5-carboxylate + NAD+ + 2 H2O <=> L-erythro-4-Hydroxyglutamate + NADH + H+ (R04444, EC 1.2.1.88). Catalysed by 1-pyrroline-5-carboxylate dehydrogenase: rocA.
- L-1-Pyrroline-3-hydroxy-5-carboxylate => L-erythro-4-Hydroxyglutamate. L-1-Pyrroline-3-hydroxy-5-carboxylate + NADP+ + 2 H2O <=> L-erythro-4-Hydroxyglutamate + NADPH + H+ (R04445, EC 1.2.1.88). Catalysed by 1-pyrroline-5-carboxylate dehydrogenase: rocA.

## Modules complete in this genome
- Proline degradation, proline => glutamate (M00970)
